# Cell cycle > cytokinesis > phragmoplast disassembly > NACK-PQR signalling pathway

Organism: Arabidopsis thaliana
Source: MapMan bin assignment (Mercator4 X4, Ensembl Plants 39)

Cell cycle > cytokinesis > phragmoplast disassembly > NACK-PQR signalling pathway > NACK microtubule-destabilizing kinesin (1):
TES

Cell cycle > cytokinesis > phragmoplast disassembly > NACK-PQR signalling pathway > NPK/ANP MAPKK-kinase (3):
NP1 NP2 NP3

Cell cycle > cytokinesis > phragmoplast disassembly > NACK-PQR signalling pathway > NQK/ANQ MAPK-kinase (2):
MKK2, MEK1

Cell cycle > cytokinesis > phragmoplast disassembly > NACK-PQR signalling pathway > NRK/MPK MAP-kinase (4):
MPK10 MPK11 MPK12 MPK5

Identifier: 13.4.4.1
Parent bin: Cell cycle > cytokinesis > phragmoplast disassembly
Child terms with annotated genes: Cell cycle > cytokinesis > phragmoplast disassembly > NACK-PQR signalling pathway > NACK microtubule-destabilizing kinesin (1); Cell cycle > cytokinesis > phragmoplast disassembly > NACK-PQR signalling pathway > NPK/ANP MAPKK-kinase (3); Cell cycle > cytokinesis > phragmoplast disassembly > NACK-PQR signalling pathway > NQK/ANQ MAPK-kinase (2); Cell cycle > cytokinesis > phragmoplast disassembly > NACK-PQR signalling pathway > NRK/MPK MAP-kinase (4)
